Phytohormone action > auxin > biosynthesis > indole-3-pyruvic acid (IPyA) pathway > tryptophan aminotransferase
Cucumis sativus L., MapMan bin assignment (PLAZA 5.0)

Identifier: 11.2.1.1.1
Parent bin: Phytohormone action > auxin > biosynthesis > indole-3-pyruvic acid (IPyA) pathway

Genes assigned to this bin (2):
- CsaV3_1G001250
- CsaV3_1G008730
